# Lysine degradation - Polymorphobacter sp. PAMC 29334
KEGG pathway poq00310
Organism: Polymorphobacter sp. PAMC 29334 (Prokaryotes > Bacteria > Alphaproteobacteria > Polymorphobacter)
Derived from the reference map by orthology, which does not show that the pathway is active here.
Class: Metabolism > Amino acid metabolism

Reactions
  5-Oxopentanoate <=> Glutarate. 5-Oxopentanoate + NAD+ + H2O <=> Glutarate + NADH + H+ (R02401, EC 1.2.1.20). Catalysed by succinate-semialdehyde dehydrogenase / glutarate-semialdehyde dehydrogenase: KZX46_01350.
  Glutarate => Glutaryl-CoA. Glutarate + Succinyl-CoA <=> Glutaryl-CoA + Succinate (R13035, EC 2.8.3.-). Catalysed by glutaryl-CoA transferase: KZX46_04410.
  Glutaryl-CoA => Crotonoyl-CoA. Glutaryl-CoA + Electron-transferring flavoprotein <=> Crotonoyl-CoA + Reduced electron-transferring flavoprotein + CO2 (R02488, EC 1.3.8.6). Catalysed by glutaryl-CoA dehydrogenase: KZX46_04870.
  Crotonoyl-CoA => (S)-3-Hydroxybutanoyl-CoA. (S)-3-Hydroxybutanoyl-CoA <=> Crotonoyl-CoA + H2O (R03026, EC 4.2.1.17). Catalysed by enoyl-CoA hydratase: KZX46_09505; 3-hydroxyacyl-CoA dehydrogenase / enoyl-CoA hydratase / 3-hydroxybutyryl-CoA epimerase: KZX46_11320.
  (S)-3-Hydroxybutanoyl-CoA <=> Acetoacetyl-CoA. (S)-3-Hydroxybutanoyl-CoA + NAD+ <=> Acetoacetyl-CoA + NADH + H+ (R01975, EC 1.1.1.35). Catalysed by 3-hydroxyacyl-CoA dehydrogenase / enoyl-CoA hydratase / 3-hydroxybutyryl-CoA epimerase: KZX46_11320.
  Acetoacetyl-CoA => Acetyl-CoA. 2 Acetyl-CoA <=> CoA + Acetoacetyl-CoA (R00238, EC 2.3.1.9). Catalysed by acetyl-CoA C-acetyltransferase: KZX46_04050, KZX46_08015, KZX46_08045, KZX46_09345, KZX46_11315, KZX46_19010.
  [Dihydrolipoyllysine-residue succinyltransferase] S-glutaryldihydrolipoyllysine => Glutaryl-CoA. Glutaryl-CoA + Enzyme N6-(dihydrolipoyl)lysine <=> CoA + [Dihydrolipoyllysine-residue succinyltransferase] S-glutaryldihydrolipoyllysine (R02571, EC 2.3.1.61). Catalysed by 2-oxoglutarate dehydrogenase E2 component (dihydrolipoamide succinyltransferase): odhB (KZX46_17175).
  Enzyme N6-(dihydrolipoyl)lysine => Enzyme N6-(lipoyl)lysine. Enzyme N6-(dihydrolipoyl)lysine + NAD+ <=> Enzyme N6-(lipoyl)lysine + NADH + H+ (R07618, EC 1.8.1.4). Catalysed by dihydrolipoyl dehydrogenase: lpdA (KZX46_15795), lpdA (KZX46_17165).
  D-Lysine <=> 6-Amino-2-oxohexanoate. D-Lysine + 2-Oxo acid <=> 6-Amino-2-oxohexanoate + D-Amino acid (R02851, EC 2.6.1.21). Catalysed by D-alanine transaminase: KZX46_18285.
  4-Trimethylammoniobutanal => 4-Trimethylammoniobutanoate. 4-Trimethylammoniobutanal + NAD+ + H2O <=> 4-Trimethylammoniobutanoate + NADH + H+ (R03283, EC 1.2.1.3). Catalysed by aldehyde dehydrogenase (NAD+): KZX46_19200.

Compounds on the reference map, across all species
Acetyl-CoA; 2-Oxoglutarate; Glycine; Succinate; L-Lysine; Thiamin diphosphate; Butanoyl-CoA; Acetoacetate; 2-Oxoadipate; Acetoacetyl-CoA; L-Pipecolate; 5-Aminopentanoate; N6-(L-1,3-Dicarboxypropyl)-L-lysine; (S)-2,3,4,5-Tetrahydropyridine-2-carboxylate; Carnitine; Glutarate; Glutaryl-CoA; D-Lysine; Crotonoyl-CoA; L-2-Aminoadipate; 5-Aminopentanamide; (R)-2-Hydroxyglutarate; (3S)-3,6-Diaminohexanoate; (S)-3-Hydroxybutanoyl-CoA; 4-Trimethylammoniobutanal; 4-Trimethylammoniobutanoate; (3S,5S)-3,5-Diaminohexanoate; Procollagen 5-hydroxy-L-lysine; (3S)-3-Hydroxy-N6,N6,N6-trimethyl-L-lysine; Cadaverine; Protein lysine; N6-Acetyl-L-lysine; 5-Acetamidopentanoate; (S)-2-Hydroxyglutarate; 6-Amino-2-oxohexanoate; 5-Oxopentanoate; 5-Phosphooxy-L-lysine; (S)-5-Amino-3-oxohexanoic acid; N6,N6,N6-Trimethyl-L-lysine; D-Lysopine; L-2-Aminoadipate 6-semialdehyde; Delta1-Piperideine-2-carboxylate; 5-(D-Galactosyloxy)-L-lysine-procollagen; (2R,5S)-2,5-Diaminohexanoate; L-3-Aminobutyryl-CoA; Protein N6-methyl-L-lysine; Protein N6,N6-dimethyl-L-lysine; Protein N6,N6,N6-trimethyl-L-lysine; 6-Acetamido-2-oxohexanoate; 2-Amino-5-oxohexanoate; [Dihydrolipoyllysine-residue succinyltransferase] S-glutaryldihydrolipoyllysine; 5-Aminopentanal; Enzyme N6-(lipoyl)lysine; Enzyme N6-(dihydrolipoyl)lysine; L-Hydroxylysine; 4-Carboxy-1-hydroxybutyryl-ThPP

Related pathways
  Citrate cycle (TCA cycle); Lysine biosynthesis; Biotin metabolism
